Pancreatic secretion - Phyllostomus discolor (pale spear-nosed bat)
KEGG pathway pdic04972
Organism: Phyllostomus discolor (pale spear-nosed bat) (Eukaryotes > Animals > Mammals > Chiroptera)
The steps and any description are KEGG's general ones. This genome's genes are matched to them by orthology.
Class: Organismal Systems > Digestive system

Interactions and regulation (reference wiring, genes placed by orthology)
  Key: -> activation, -| inhibition, => induced expression, =| repressed expression, --- binding, -+- dissociation, ..> indirect effect, -/- lost interaction, ... state change.
  Acetylcholine -> CHRM3
  CHRM3 -> GNAQ
  GNAQ -> PLCB2 group (PLCB2, PLCB3, PLCB1, PLCB4)
  PLCB2 group -> Diacylglycerol; D-myo-Inositol 1,4,5-trisphosphate
  Diacylglycerol -> PRKCA/PRKCB/PRKCG
  D-myo-Inositol 1,4,5-trisphosphate -> ITPR1/ITPR2/ITPR3
  CCK is linked to CCKAR (relation type not given)
  CCKAR -> GNAQ
  CCKAR -> CD38/BST1 (indirect effect)
  CD38/BST1 -> Cyclic ADP-ribose; Nicotinic acid adenine dinucleotide phosphate
  Cyclic ADP-ribose -> RYR2
  Nicotinic acid adenine dinucleotide phosphate -> TPCN2
  Calcium cation ..> KCNQ1
  Calcium cation -> CLCA1 group (CLCA1, CLCA2, CLCA4, 114497386 [CLCA3_4]); KCNMA1
  Calcium cation -> RYR2
  SCT is linked to SCTR (relation type not given)
  SCTR -> 114506244 [GNAS]/114507035 [GNAS]
  114506244 [GNAS]/114507035 [GNAS] -> ADCY2 group (ADCY2, ADCY3, ADCY4, ADCY5, ADCY6, ADCY7, ADCY8, ADCY9, 114490247 [ADCY1], 114503776 [ADCY9])
  ADCY2 group -> 3',5'-Cyclic AMP
  3',5'-Cyclic AMP -> KCNMA1; CFTR (indirect effect)

Genes
  PLA2G12A (114493254): group XIIA secretory phospholipase A2 [K01047; EC 3.1.1.4]
  PLA2G5 (114496871): phospholipase A2 group V [K01047; EC 3.1.1.4]
  PLA2G2F (114496872): group IIF secretory phospholipase A2 [K01047; EC 3.1.1.4]
  PLA2G2C (114496873): putative inactive group IIC secretory phospholipase A2 [K01047; EC 3.1.1.4]
  PLA2G12B (114497843): group XIIB secretory phospholipase A2-like protein isoform X3 [K01047; EC 3.1.1.4]
  PLA2G2A (114497928): phospholipase A2, membrane associated [K01047; EC 3.1.1.4]
  PLA2G2D (114497980): group IID secretory phospholipase A2 [K01047; EC 3.1.1.4]
  PLA2G2E (114498035): group IIE secretory phospholipase A2 [K01047; EC 3.1.1.4]
  114501896: group 10 secretory phospholipase A2-like [K01047; EC 3.1.1.4]
  114505114: LOW QUALITY PROTEIN: group XIIA secretory phospholipase A2-like [K01047; EC 3.1.1.4]
  PLA2G1B (114509091): phospholipase A2 [K01047; EC 3.1.1.4]
  PLA2G3 (114509997): group 3 secretory phospholipase A2 isoform X1 [K01047; EC 3.1.1.4]
  114488963: pancreatic alpha-amylase [K01176; EC 3.2.1.1]
  CD38 (114491309): ADP-ribosyl cyclase/cyclic ADP-ribose hydrolase 1 [K01242; EC 3.2.2.6, 2.4.99.20]
  CPB1 (114490912): carboxypeptidase B [K01291; EC 3.4.17.2]
  CPA2 (114507688): carboxypeptidase A2 [K01298; EC 3.4.17.15]
  CPB2 (114508873): carboxypeptidase B2 [K01300; EC 3.4.17.20]
  114488303: chymotrypsinogen B2 [K01310; EC 3.4.21.1]
  114488329: chymotrypsinogen 2 [K01310; EC 3.4.21.1]
  114507497: anionic trypsin [K01312; EC 3.4.21.4]
  114507874: cationic trypsin [K01312; EC 3.4.21.4]
  114497776: proproteinase E-like [K01345; EC 3.4.21.70]
  114497622: chymotrypsin-like elastase family member 2A [K01346; EC 3.4.21.71]
  FXYD2 (114498772): sodium/potassium-transporting ATPase subunit gamma isoform X1 [K01538]
  ATP1A1 (114489216): sodium/potassium-transporting ATPase subunit alpha-1 isoform X1 [K01539; EC 7.2.2.13]
  ATP1A3 (114511606): sodium/potassium-transporting ATPase subunit alpha-3 isoform X2 [K01539; EC 7.2.2.13]
  ATP1A2 (114511824): LOW QUALITY PROTEIN: sodium/potassium-transporting ATPase subunit alpha-2 [K01539; EC 7.2.2.13]
  114511839: sodium/potassium-transporting ATPase subunit alpha-4 [K01539; EC 7.2.2.13]
  ATP1B3 (114501966): sodium/potassium-transporting ATPase subunit beta-3 [K01540]
  ATP1B4 (114505339): protein ATP1B4 isoform X1 [K01540]
  ATP1B1 (114511961): sodium/potassium-transporting ATPase subunit beta-1 [K01540]
  ATP1B2 (114515199): sodium/potassium-transporting ATPase subunit beta-2 [K01540]
  PRKCA (114502829): protein kinase C alpha type [K02677; EC 2.7.11.13]
  CHRM3 (114512305): muscarinic acetylcholine receptor M3 [K04131]
  CCKAR (114493131): cholecystokinin receptor type A [K04194]
  RAP1A (114488957): ras-related protein Rap-1A [K04353]
  RAC1 (114509515): ras-related C3 botulinum toxin substrate 1 isoform X1 [K04392]
  RHOA (114501483): transforming protein RhoA [K04513]
  114502952: transforming protein RhoA-like [K04513]
  SCTR (114514339): secretin receptor [K04588]
  114506244: guanine nucleotide-binding protein G(s) subunit alpha isoform X1 [K04632]
  114507035: neuroendocrine secretory protein 55-like [K04632]
  GNAQ (114508313): LOW QUALITY PROTEIN: guanine nucleotide-binding protein G(q) subunit alpha [K04634]
  KCNQ1 (114499798): potassium voltage-gated channel KQT-like subfamily member 1 [K04926]
  KCNMA1 (114497318): potassium large conductance calcium-activated channel subfamily M alpha member 1 [K04936]
  ITPR1 (114501461): LOW QUALITY PROTEIN: inositol 1,4,5-trisphosphate receptor type 1 [K04958]
  ITPR2 (114513086): inositol 1,4,5-trisphosphate receptor type 2 isoform X1 [K04959]
  ITPR3 (114493819): inositol 1,4,5-trisphosphate receptor type 3 isoform X2 [K04960]
  RYR2 (114512445): LOW QUALITY PROTEIN: ryanodine receptor 2 [K04962]
  TRPC1 (114491035): transient receptor potential cation channel subfamily C member 1 [K04964]
  CLCA1 (114495954): calcium-activated chloride channel regulator 1 [K05027]
  CLCA2 (114497541): calcium-activated chloride channel regulator 2 [K05028]
  114497386: calcium-activated chloride channel regulator 3/4 [K05030]
  CLCA4 (114497425): calcium-activated chloride channel regulator 3/4 [K05030]
  CFTR (114507755): cystic fibrosis transmembrane conductance regulator isoform X4 [K05031; EC 5.6.1.6]
  CCK (114502089): cholecystokinin [K05226]
  SCT (114499189): secretin [K05263]
  SLC9A1 (114496434): sodium/hydrogen exchanger 1 [K05742]
  ATP2B2 (114501451): plasma membrane calcium-transporting ATPase 2 isoform X1 [K05850; EC 7.2.2.10]
  ATP2B3 (114505390): plasma membrane calcium-transporting ATPase 3 isoform X1 [K05850; EC 7.2.2.10]
  ATP2B4 (114511989): plasma membrane calcium-transporting ATPase 4 isoform X1 [K05850; EC 7.2.2.10]
  ATP2B1 (114512655): plasma membrane calcium-transporting ATPase 1 isoform X1 [K05850; EC 7.2.2.10]
  ATP2A1 (114491123): sarcoplasmic/endoplasmic reticulum calcium ATPase 1 isoform X1 [K05853; EC 7.2.2.10]
  ATP2A2 (114509974): sarcoplasmic/endoplasmic reticulum calcium ATPase 2 isoform X1 [K05853; EC 7.2.2.10]
  ATP2A3 (114514989): sarcoplasmic/endoplasmic reticulum calcium ATPase 3 isoform X1 [K05853; EC 7.2.2.10]
  PLCB2 (114492321): 1-phosphatidylinositol 4,5-bisphosphate phosphodiesterase beta-2 [K05858; EC 3.1.4.11]
  PLCB3 (114499423): 1-phosphatidylinositol 4,5-bisphosphate phosphodiesterase beta-3 [K05858; EC 3.1.4.11]
  PLCB1 (114506463): 1-phosphatidylinositol 4,5-bisphosphate phosphodiesterase beta-1 isoform X1 [K05858; EC 3.1.4.11]
  PLCB4 (114506992): 1-phosphatidylinositol 4,5-bisphosphate phosphodiesterase beta-4 isoform X2 [K05858; EC 3.1.4.11]
  RAP1B (114512692): ras-related protein Rap-1b [K07836]
  RAB3D (114503962): ras-related protein Rab-3D [K07884]
  RAB27B (114506474): ras-related protein Rab-27B [K07886]
  RAB8A (114503502): ras-related protein Rab-8A [K07901]
  RAB11A (114491715): ras-related protein Rab-11A [K07904]
  114490247: adenylate cyclase type 1 [K08041; EC 4.6.1.1]
  ADCY2 (114508056): adenylate cyclase type 2 [K08042; EC 4.6.1.1]
  ADCY3 (114500049): adenylate cyclase type 3 isoform X1 [K08043; EC 4.6.1.1]
  ADCY4 (114492860): adenylate cyclase type 4 [K08044; EC 4.6.1.1]
  ADCY5 (114490544): adenylate cyclase type 5 [K08045; EC 4.6.1.1]
  ADCY6 (114512738): adenylate cyclase type 6 [K08046; EC 4.6.1.1]
  ADCY7 (114488191): adenylate cyclase type 7 isoform X1 [K08047; EC 4.6.1.1]
  ADCY8 (114514654): adenylate cyclase type 8 isoform X1 [K08048; EC 4.6.1.1]
  114503776: adenylate cyclase type 9-like [K08049; EC 4.6.1.1]
  ADCY9 (114505902): adenylate cyclase type 9 [K08049; EC 4.6.1.1]
  CPA1 (114507889): carboxypeptidase A1 [K08779; EC 3.4.17.1]
  CPA3 (114490926): mast cell carboxypeptidase A [K08780; EC 3.4.17.1]
  CTRL (114488377): chymotrypsin-like protease [K09632; EC 3.4.21.-]
  SLC12A2 (114512374): solute carrier family 12 (sodium/potassium/chloride transporter), member 2 [K10951]
  114504721: bile salt-activated lipase-like [K12298; EC 3.1.1.3, 3.1.1.13]
  CEL (114507253): bile salt-activated lipase [K12298; EC 3.1.1.3, 3.1.1.13]
  SLC4A4 (114491386): electrogenic sodium bicarbonate cotransporter 1 isoform X1 [K13575]
  SLC4A2 (114507579): anion exchange protein 2 isoform X1 [K13855]
  PNLIP (114496511): pancreatic triacylglycerol lipase [K14073; EC 3.1.1.3]
  PNLIPRP1 (114496510): inactive pancreatic lipase-related protein 1 [K14074; EC 3.1.1.3]
  114497331: pancreatic lipase-related protein 2 [K14075; EC 3.1.1.3]
  TPCN2 (114500116): two pore calcium channel protein 2 isoform X1 [K14077]
  SLC26A3 (114508038): solute carrier family 26 (chloride anion exchanger), member 3 [K14078]
  BST1 (114493375): ADP-ribosyl cyclase/cyclic ADP-ribose hydrolase 2 [K18152; EC 3.2.2.6, 2.4.99.20]
  114501998: LOW QUALITY PROTEIN: carbonic anhydrase 2 [K18245; EC 4.2.1.1]
  PRKCB (114494685): LOW QUALITY PROTEIN: protein kinase C beta type [K19662; EC 2.7.11.13]
  PRKCG (114511158): protein kinase C gamma type [K19663; EC 2.7.11.13]
